A KEGG organism pathway
Organism: Kutzneria buriramensis (Prokaryotes > Bacteria > Actinomycetota > Kutzneria)
The steps and any description are KEGG's general ones. This genome's genes are matched to them by orthology.
Only part of this genome's gene assignments is listed here.

[Reactions]
- Sulfate => Adenylyl sulfate. ATP + Sulfate <=> Diphosphate + Adenylyl sulfate (R00529, EC 2.7.7.4). Catalysed by bifunctional enzyme CysN/CysC: cysC (Q4V65_03570); sulfate adenylyltransferase subunit 1: Q4V65_15870; sulfate adenylyltransferase subunit 2: cysD (Q4V65_03565), cysD (Q4V65_15865), cysD (Q4V65_45315).
- (2S,4S)-4-Hydroxy-2,3,4,5-tetrahydrodipicolinate => 2,3,4,5-Tetrahydrodipicolinate. 2,3,4,5-Tetrahydrodipicolinate + NAD+ + H2O <=> (2S,4S)-4-Hydroxy-2,3,4,5-tetrahydrodipicolinate + NADH + H+ (R04198, EC 1.17.1.8). Catalysed by 4-hydroxy-tetrahydrodipicolinate reductase: dapB (Q4V65_33955).
- (2S,4S)-4-Hydroxy-2,3,4,5-tetrahydrodipicolinate => 2,3,4,5-Tetrahydrodipicolinate. 2,3,4,5-Tetrahydrodipicolinate + NADP+ + H2O <=> (2S,4S)-4-Hydroxy-2,3,4,5-tetrahydrodipicolinate + NADPH + H+ (R04199, EC 1.17.1.8). Catalysed by 4-hydroxy-tetrahydrodipicolinate reductase: dapB.

The pathway described above: Monobactam biosynthesis - Kutzneria buriramensis
KEGG pathway kbr00261
Class: Metabolism > Biosynthesis of other secondary metabolites
